UMP biosynthesis via de novo pathway in Lasius niger

Class: Pyrimidine metabolism. Proteins placed by automatic annotation (unreviewed entries).

Sub-pathway: orotate from (S)-dihydroorotate (quinone route)
Step 1 of 1: dihydroorotate dehydrogenase (quinone) (EC 1.3.5.2). Genes: RF55_12172 (A0A0J7KDC7), RF55_3529 (A0A0J7L0S6)
  (S)-dihydroorotate + a quinone = orotate + a quinol [RHEA:30187]

Sub-pathway: UMP from orotate
Step 2 of 2: orotidine-5'-phosphate decarboxylase (EC 4.1.1.23). Genes: RF55_11438 (A0A0J7KFC7)
  orotidine 5'-phosphate + H(+) = UMP + CO2 [RHEA:11596]

Not placed at a step:
Member: dihydropyrimidine dehydrogenase (NADP(+)) (EC 1.3.1.2). Genes: RF55_9787 (A0A0J7KJ55)
  5,6-dihydrouracil + NADP(+) = uracil + NADPH + H(+) [RHEA:18093]
Member: dihydroorotate oxidase (fumarate) (EC 1.3.98.1). Genes: RF55_14325 (A0A0J7K8I1)
  (S)-dihydroorotate + fumarate = orotate + succinate [RHEA:30059]
Other members. Genes: RF55_5435 (A0A0J7KVS7)
